Protein homeostasis > autophagy > phagophore expansion
Ceratophyllum demersum, MapMan bin assignment (PLAZA 5.0)

Identifier: 19.3.3
Parent bin: Protein homeostasis > autophagy
Child terms with annotated genes: Protein homeostasis > autophagy > phagophore expansion > ATG8-binding cargo receptor activities (9); Protein homeostasis > autophagy > phagophore expansion > ATG8/12-activating E1 protein (ATG7) (1); Protein homeostasis > autophagy > phagophore expansion > ATG12-ATG5-ATG16 conjugation system (6); Protein homeostasis > autophagy > phagophore expansion > ATG8-phosphatidylethanolamine conjugation system (7); Protein homeostasis > autophagy > phagophore expansion > membrane shuttling (16)

Protein homeostasis > autophagy > phagophore expansion > ATG8-binding cargo receptor activities (9):
CDE05G2831, CDE08G0634, CDE04G3285, CDE04G2303, CDE02G1794, CDE09G0350, CDE11G0083, CDE02G1991, CDE04G2022

Protein homeostasis > autophagy > phagophore expansion > ATG8/12-activating E1 protein (ATG7) (1):
CDE08G0418

Protein homeostasis > autophagy > phagophore expansion > ATG12-ATG5-ATG16 conjugation system (6):
- CDE05G1497
- CDE05G1235
- CDE08G0852
- CDE11G1182
- CDE04G2995
- CDE06G2114

Protein homeostasis > autophagy > phagophore expansion > ATG8-phosphatidylethanolamine conjugation system (7):
CDE02G0565, CDE04G0030, CDE04G2838, CDE05G1158, CDE06G1594, CDE11G0549, CDE12G0922

Protein homeostasis > autophagy > phagophore expansion > membrane shuttling (16):
CDE02G0084, CDE02G0976, CDE02G3928, CDE04G0201, CDE05G0276, CDE05G2341, CDE06G0193, CDE06G1301, CDE06G1379, CDE06G2038, CDE07G0439, CDE08G1043, CDE09G0870, CDE09G1277, CDE09G1352, CDE11G0177
